Sulfur metabolism in Streptomyces hokutonensis R1 NS 10
Subsystem of EMBL GEMs Streptomyces hokutonensis R1 NS 10, a genome-scale metabolic model of Streptomyces hokutonensis R1 NS 10. It holds 4 reactions and 4 genes.
The model file names no subsystems; reactions are grouped by the subsystem or pathway that their identifiers have in BiGG, VMH, KEGG or MetaCyc, so a group may be only a fragment of its pathway.

1. FMNH2 dependent monooxygenase (FDMOtau)
   Reduced FMN + O2 + Taurine => Aminoacetaldehyde + FMN + H+ + H2O + Sulfite  (cytosol)
   Genes: WP_019069120.1

2. Aminoacetaldehyde oxidation (ALDD31)
   Aminoacetaldehyde + H2O + Nicotinamide adenine dinucleotide => Glycine + 2 H+ + Nicotinamide adenine dinucleotide - reduced  (cytosol)
   Genes: WP_019069318.1

3. MSHAMID
   H2O + Bimane conjugated mycothiol (mtb) => 1D-myo-inositol 2-deoxy-D-glucopyranoside + Acetyl-cystine-bimane  (cytosol)
   Genes: WP_026179172.1

4. Mycothiol synthase (MSHS)
   Acetyl-CoA + Cys-1D-myo-inositol 2-deoxy-D-glucopyranoside => Coenzyme A + Mycothiol (reduced)  (cytosol)
   Genes: WP_019073713.1